Nucleotide metabolism > deoxynucleotides > catabolism > deoxyuridine triphosphatase (DUT)
Oryza alta, MapMan bin assignment (PLAZA 5.0)

Identifier: 6.3.3.2
Parent bin: Nucleotide metabolism > deoxynucleotides > catabolism

Genes assigned to this bin (1):
- GWHGAZTO075868
